Nucleotide metabolism > pyrimidines > de novo biosynthesis > UMP synthase (UMPS)
Spirodela polyrhiza, MapMan bin assignment (MapMan store resource 545)

Identifier: 6.2.1.5
Parent bin: Nucleotide metabolism > pyrimidines > de novo biosynthesis

Genes assigned to this bin (1):
- spipo22g0004800
